L-arginine biosynthesis in Salegentibacter holothuriorum

Class: Amino-acid biosynthesis. Proteins placed by automatic annotation (unreviewed entries).

Sub-pathway: N(2)-acetyl-L-ornithine from L-glutamate
Step 2 of 4: acetylglutamate kinase (EC 2.7.2.8). Genes: argB (SAMN05660776_0843, A0A1T5ASZ8)
  N-acetyl-L-glutamate + ATP = N-acetyl-L-glutamyl 5-phosphate + ADP [RHEA:14629]
Step 3 of 4: N-acetyl-gamma-glutamyl-phosphate reductase (EC 1.2.1.38). Genes: argC (SAMN05660776_0847, A0A1T5ATK3)
  N-acetyl-L-glutamate 5-semialdehyde + phosphate + NADP(+) = N-acetyl-L-glutamyl 5-phosphate + NADPH + H(+) [RHEA:21588]

Sub-pathway: carbamoyl phosphate from bicarbonate
Step 1 of 1: carbamoyl-phosphate synthase (glutamine-hydrolyzing) (EC 6.3.5.5). Genes: carA (SAMN05660776_3019, A0A1T5E431)
  hydrogencarbonate + L-glutamine + 2 ATP + H2O = carbamoyl phosphate + L-glutamate + 2 ADP + phosphate + 2 H(+) [RHEA:18633]
  L-glutamine + H2O = L-glutamate + NH4(+) [RHEA:15889]

Sub-pathway: L-arginine from L-ornithine and carbamoyl phosphate
Step 3 of 3: argininosuccinate lyase (EC 4.3.2.1). Genes: argH (SAMN05660776_0841, A0A1T5ASY7)
  2-(N(omega)-L-arginino)succinate = fumarate + L-arginine [RHEA:24020]

Not placed at a step:
Member: N-succinylornithine carbamoyltransferase (EC 2.1.3.11). Genes: argF' (SAMN05660776_0844, A0A1T5ATM7)
  N(2)-succinyl-L-ornithine + carbamoyl phosphate = N(2)-succinyl-L-citrulline + phosphate + H(+) [RHEA:25884]
Other members. Genes: SAMN05660776_0848 (A0A1T5ATS8)
